Protein biosynthesis > aminoacyl-tRNA synthetase activities
Lonicera japonica, MapMan bin assignment (PLAZA 5.0)

Identifier: 17.2
Parent bin: Protein biosynthesis
Child terms with annotated genes: Protein biosynthesis > aminoacyl-tRNA synthetase activities > alanine-tRNA ligase (2); Protein biosynthesis > aminoacyl-tRNA synthetase activities > histidine-tRNA ligase (1); Protein biosynthesis > aminoacyl-tRNA synthetase activities > isoleucine-tRNA ligase (3); Protein biosynthesis > aminoacyl-tRNA synthetase activities > leucine-tRNA ligase (3); Protein biosynthesis > aminoacyl-tRNA synthetase activities > lysine-tRNA ligase (6); Protein biosynthesis > aminoacyl-tRNA synthetase activities > methionine-tRNA ligase (5); Protein biosynthesis > aminoacyl-tRNA synthetase activities > phenylalanine-tRNA ligase (1); Protein biosynthesis > aminoacyl-tRNA synthetase activities > phenylalanine-tRNA ligase heterodimer (3); Protein biosynthesis > aminoacyl-tRNA synthetase activities > proline-tRNA ligase (3); Protein biosynthesis > aminoacyl-tRNA synthetase activities > serine-tRNA ligase (3); Protein biosynthesis > aminoacyl-tRNA synthetase activities > threonine-tRNA ligase (2); Protein biosynthesis > aminoacyl-tRNA synthetase activities > arginine-tRNA ligase (1); Protein biosynthesis > aminoacyl-tRNA synthetase activities > tryptophan-tRNA ligase (2); Protein biosynthesis > aminoacyl-tRNA synthetase activities > tyrosine-tRNA ligase (2); Protein biosynthesis > aminoacyl-tRNA synthetase activities > valine-tRNA ligase (2); Protein biosynthesis > aminoacyl-tRNA synthetase activities > asparagine-tRNA ligase (3); Protein biosynthesis > aminoacyl-tRNA synthetase activities > aspartate-tRNA ligase (3); Protein biosynthesis > aminoacyl-tRNA synthetase activities > cysteine-tRNA ligase (6); Protein biosynthesis > aminoacyl-tRNA synthetase activities > glutamine-tRNA ligase (1); Protein biosynthesis > aminoacyl-tRNA synthetase activities > glutamate-tRNA ligase (6); Protein biosynthesis > aminoacyl-tRNA synthetase activities > glutamyl-tRNA-dependent amidotransferase complex (3); Protein biosynthesis > aminoacyl-tRNA synthetase activities > glycine-tRNA ligase (2)

Protein biosynthesis > aminoacyl-tRNA synthetase activities > alanine-tRNA ligase (2):
Lj8C169G8, Lj9C403T6

Protein biosynthesis > aminoacyl-tRNA synthetase activities > histidine-tRNA ligase (1):
Lj9C543T19

Protein biosynthesis > aminoacyl-tRNA synthetase activities > isoleucine-tRNA ligase (3):
Lj6A676G61 Lj6A676G60 Lj6C607G11

Protein biosynthesis > aminoacyl-tRNA synthetase activities > leucine-tRNA ligase (3):
Lj1C1234T13, Lj4C21T0, Lj7P691T6

Protein biosynthesis > aminoacyl-tRNA synthetase activities > lysine-tRNA ligase (6):
- Lj2C498G7
- Lj3C1024T5
- Lj6C105T5
- Lj3C272G7
- Lj6A106T27
- Lj3C269T1

Protein biosynthesis > aminoacyl-tRNA synthetase activities > methionine-tRNA ligase (5):
- Lj1A88G44
- Lj1A967T43
- Lj1A968G50
- Lj7C738G14
- Lj8A86G38

Protein biosynthesis > aminoacyl-tRNA synthetase activities > phenylalanine-tRNA ligase (1):
Lj2A343T75

Protein biosynthesis > aminoacyl-tRNA synthetase activities > phenylalanine-tRNA ligase heterodimer (3):
Lj7A248G12 Lj4C813G7 Lj2C359T3

Protein biosynthesis > aminoacyl-tRNA synthetase activities > proline-tRNA ligase (3):
- Lj6A703T91
- Lj1C1004T3
- Lj3C841G7

Protein biosynthesis > aminoacyl-tRNA synthetase activities > serine-tRNA ligase (3):
- Lj3A823T68
- Lj4A726G66
- Lj7A664T57

Protein biosynthesis > aminoacyl-tRNA synthetase activities > threonine-tRNA ligase (2):
- Lj1C790T8
- Lj3C1050G12

Protein biosynthesis > aminoacyl-tRNA synthetase activities > arginine-tRNA ligase (1):
Lj4A371G17

Protein biosynthesis > aminoacyl-tRNA synthetase activities > tryptophan-tRNA ligase (2):
- Lj8C569G5
- Lj7A725T58

Protein biosynthesis > aminoacyl-tRNA synthetase activities > tyrosine-tRNA ligase (2):
- Lj1A816G36
- Lj8A333T11

Protein biosynthesis > aminoacyl-tRNA synthetase activities > valine-tRNA ligase (2):
Lj4A264G50, Lj9C302G3

Protein biosynthesis > aminoacyl-tRNA synthetase activities > asparagine-tRNA ligase (3):
Lj2A1118T68 Lj2C218G3 Lj7A670G56

Protein biosynthesis > aminoacyl-tRNA synthetase activities > aspartate-tRNA ligase (3):
Lj5C222T15, Lj6A614G27, Lj6A614T28

Protein biosynthesis > aminoacyl-tRNA synthetase activities > cysteine-tRNA ligase (6):
- Lj8C172T6
- Lj7C619G6
- Lj8A723T60
- Lj8A546T37
- Lj8C23T1
- Lj8C541G11

Protein biosynthesis > aminoacyl-tRNA synthetase activities > glutamine-tRNA ligase (1):
- Lj6C756T1

Protein biosynthesis > aminoacyl-tRNA synthetase activities > glutamate-tRNA ligase (6):
- Lj5A313G75
- Lj5C170T16
- Lj6A155G23
- Lj6A159G12
- Lj9C409G5
- Lj9C409G6

Protein biosynthesis > aminoacyl-tRNA synthetase activities > glutamyl-tRNA-dependent amidotransferase complex (3):
Lj1A587G24 Lj3C639G0 Lj3A639G13

Protein biosynthesis > aminoacyl-tRNA synthetase activities > glycine-tRNA ligase (2):
Lj7C547G5, Lj9A487T49
